Lysine degradation - Firmicutes bacterium ASF500
KEGG pathway fbs00310
Organism: Firmicutes bacterium ASF500 (Prokaryotes > Bacteria > other Bacillota > unclassified Bacillota)
Genes are placed on KEGG's reference pathway by orthology. The organism may not use every step.
Only part of this genome's gene assignments is listed here.
Class: Metabolism > Amino acid metabolism

[Reactions]
* Acetoacetyl-CoA => Acetyl-CoA. 2 Acetyl-CoA <=> CoA + Acetoacetyl-CoA (R00238, EC 2.3.1.9). Catalysed by acetyl-CoA C-acetyltransferase: thlA (N510_002248).
* D-Lysine <=> 6-Amino-2-oxohexanoate. D-Lysine + 2-Oxo acid <=> 6-Amino-2-oxohexanoate + D-Amino acid (R02851, EC 2.6.1.21). Catalysed by D-alanine transaminase: dat (N510_000584).
* 4-Trimethylammoniobutanal => 4-Trimethylammoniobutanoate. 4-Trimethylammoniobutanal + NAD+ + H2O <=> 4-Trimethylammoniobutanoate + NADH + H+ (R03283, EC 1.2.1.3). Catalysed by aldehyde dehydrogenase (NAD+): aldH1 (N510_001122).
